# Methane metabolism - Lysinibacillus sp. B2A1
KEGG pathway lyb00680
Organism: Lysinibacillus sp. B2A1 (Prokaryotes > Bacteria > Bacilli > Lysinibacillus)
Genes are placed on KEGG's reference pathway by orthology. The organism may not use every step.
Class: Metabolism > Energy metabolism

Methane is metabolized principally by methanotrophs and methanogens in the global carbon cycle. Methanotrophs consume methane as the only source of carbon, while methanogens produce methane as a metabolic byproduct. Methylotrophs, which are microorganisms that can obtain energy for growth by oxidizing one-carbon compounds, such as methanol and methane, are situated between methanotrophs and methanogens. Methanogens can obtain energy for growth by converting a limited number of substrates to methane under anaerobic conditions. Three types of methanogenic pathways are known: CO2 to methane, methanol to methane, and acetate to methane. Methanogens use 2-mercaptoethanesulfonate (CoM; coenzyme M) as the terminal methyl carrier in methanogenesis and have four enzymes for CoM biosynthesis. Coenzyme B-Coenzyme M heterodisulfide reductase (Hdr), requiring for the final reaction steps of methanogenic pathway, is divided into two types: cytoplasmic HdrABC in most methanogens and membrane-bound HdrED in Methanosarcina species. In methanotrophs and methyltrophs methane is oxidized to form formaldehyde, which is at the diverging point for further oxidation to CO2 for energy source and assimilation for biosynthesis. There are three pathways that convert formaldehyde to C2 or C3 compounds: serine pathway, ribulose monophosphate pathway, and xylulose monophosphate pathway. The first two pathways are found in prokaryotes and the third is found in yeast. As a special case of methylotrophs, various amines can be used as carbon sources in trimethylamine metabolism.

Serine biosynthesis, glycerate-3P => serine (module M00020, complete in this genome):
(1) 3-Phospho-D-glycerate => 3-Phosphonooxypyruvate. 3-Phospho-D-glycerate + NAD+ <=> 3-Phosphonooxypyruvate + NADH + H+ (R01513, EC 1.1.1.95). Catalysed by D-3-phosphoglycerate dehydrogenase / 2-oxoglutarate reductase: C3943_01380, C3943_22645.
(2) 3-Phosphonooxypyruvate => O-Phospho-L-serine. O-Phospho-L-serine + 2-Oxoglutarate <=> 3-Phosphonooxypyruvate + L-Glutamate (R04173, EC 2.6.1.52). Catalysed by phosphoserine aminotransferase: C3943_12655.
(3) O-Phospho-L-serine => L-Serine. O-Phospho-L-serine + H2O <=> L-Serine + Orthophosphate (R00582, EC 3.1.3.3). Catalysed by phosphoserine phosphatase: C3943_22725.

Formaldehyde assimilation, ribulose monophosphate pathway (module M00345, partly present):
(1) D-Ribulose 5-phosphate + Formaldehyde => D-arabino-Hex-3-ulose 6-phosphate. Reaction R05338. No gene is listed for this step.
(2) D-arabino-Hex-3-ulose 6-phosphate => D-Fructose 6-phosphate. Reaction R05339. No gene is listed for this step.
(3) D-Fructose 6-phosphate => D-Fructose 1,6-bisphosphate. ATP + D-Fructose 6-phosphate <=> ADP + D-Fructose 1,6-bisphosphate (R00756, EC 2.7.1.11). Catalysed by 6-phosphofructokinase 1: pfkA (C3943_10190).
(4) D-Fructose 1,6-bisphosphate <=> D-Glyceraldehyde 3-phosphate. D-Fructose 1,6-bisphosphate <=> Glycerone phosphate + D-Glyceraldehyde 3-phosphate (R01068, EC 4.1.2.13). Catalysed by fructose-bisphosphate aldolase, class II: fba (C3943_03410).

Further reactions:
* Glycine => L-Serine. 5,10-Methylenetetrahydrofolate + Glycine + H2O <=> Tetrahydrofolate + L-Serine (R00945, EC 2.1.2.1). Catalysed by glycine hydroxymethyltransferase: C3943_03520, C3943_09425.
* 2-Phospho-D-glycerate <=> Phosphoenolpyruvate. 2-Phospho-D-glycerate <=> Phosphoenolpyruvate + H2O (R00658, EC 4.2.1.11). Catalysed by enolase 1/2/3: C3943_21900.
* Oxaloacetate => (S)-Malate. (S)-Malate + NAD+ <=> Oxaloacetate + NADH + H+ (R00342, EC 1.1.1.37). Catalysed by malate dehydrogenase: mdh (C3943_09560), mdh (C3943_10220), mdh (C3943_19215).
* Acetate <=> Acetyl-CoA. ATP + Acetate + CoA <=> AMP + Diphosphate + Acetyl-CoA (R00235, EC 6.2.1.1). Catalysed by acetyl-CoA synthetase: C3943_09975, C3943_10110, C3943_25860.
* (2R)-3-Sulfolactate => 3-Sulfopyruvate. (2R)-3-Sulfolactate + NAD+ <=> 3-Sulfopyruvate + NADH + H+ (R07136, EC 1.1.1.37). Catalysed by malate dehydrogenase: mdh.
* D-Fructose 1,6-bisphosphate => D-Fructose 6-phosphate. D-Fructose 1,6-bisphosphate + H2O <=> D-Fructose 6-phosphate + Orthophosphate (R00762, EC 3.1.3.11). Catalysed by fructose-1,6-bisphosphatase II: glpX (C3943_03425).
* L-Serine => 5,10-Methylenetetrahydromethanopterin. L-Serine + 5,6,7,8-Tetrahydromethanopterin <=> 5,10-Methylenetetrahydromethanopterin + Glycine + H2O (R09099, EC 2.1.2.1). Catalysed by glycine hydroxymethyltransferase: C3943_03520, C3943_09425.
* 2-Phospho-D-glycerate <=> 3-Phospho-D-glycerate (R01518, EC 5.4.2.11, 5.4.2.12). Catalysed by 2,3-bisphosphoglycerate-dependent phosphoglycerate mutase: C3943_25220; 2,3-bisphosphoglycerate-independent phosphoglycerate mutase: C3943_21905.

Compounds on the reference map, across all species:
CO2; Pyruvate; Acetyl-CoA; Acetate; Oxaloacetate; Glycine; Glyoxylate; Formate; L-Serine; Formaldehyde; Phosphoenolpyruvate; L-Tyrosine; D-Fructose 6-phosphate; Tetrahydrofolate; Glycerone phosphate; D-Glyceraldehyde 3-phosphate; Methanol; 5,10-Methylenetetrahydrofolate; (S)-Malate; Hydroxypyruvate; Glycerone; 3-Phospho-D-glycerate; D-Ribulose 5-phosphate; Methylamine; Acetyl phosphate; D-Xylulose 5-phosphate; CO; D-Glycerate; 2-Oxoadipate; D-Fructose 1,6-bisphosphate; Tyramine; Dimethylamine; Trimethylamine; Sulfoacetaldehyde; 2-Phospho-D-glycerate; Methanofuran; Coenzyme F420; Formylmethanofuran; O-Phospho-L-serine; S-Formylglutathione; N-Methyl-L-glutamate; Reduced coenzyme F420; Trimethylamine N-oxide; 5,6,7,8-Tetrahydromethanopterin; 5-Formyl-5,6,7,8-tetrahydromethanopterin; Methane; 3-Phosphonooxypyruvate; Coenzyme M; 2-(Methylthio)ethanesulfonate; 5,10-Methenyltetrahydromethanopterin; L-Malyl-CoA; 5,10-Methylenetetrahydromethanopterin; 5-Methyl-5,6,7,8-tetrahydromethanopterin; Coenzyme B; 5-Amino-6-(1-D-ribitylamino)uracil; Coenzyme M 7-mercaptoheptanoylthreonine-phosphate heterodisulfide; 3-Sulfopyruvate; D-arabino-Hex-3-ulose 6-phosphate; (2R)-O-Phospho-3-sulfolactate; (2R)-3-Sulfolactate; S-(Hydroxymethyl)glutathione; (R)-(Homo)2-citrate; 2-Oxopimelate; 2-Oxosuberate; 7-Oxoheptanoic acid; 7-Mercaptoheptanoic acid; 7-Mercaptoheptanoylthreonine; (-)-threo-Iso(homo)2-citrate; (R)-(Homo)3-citrate; (-)-threo-Iso(homo)3-citrate; 5-Methyl-H4SPT; Tetrahydrosarcinapterin; Coenzyme F420-3; Coenzyme F420-1; Coenzyme F420-0; 7,8-Didemethyl-8-hydroxy-5-deazariboflavin; (2S)-Lactyl-2-diphospho-5'-guanosine; (2S)-2-Phospholactate; cis-(Homo)2-aconitate; cis-(Homo)3-aconitate; gamma-Glutamyltyramine; (5-Formylfuran-3-yl)methyl phosphate; [5-(Aminomethyl)furan-3-yl]methyl phosphate; [5-(Aminomethyl)furan-3-yl]methyl diphosphate; (4-{4-[2-(gamma-L-Glutamylamino)ethyl]phenoxymethyl}furan-2-yl)methanamine; 5-Amino-5-(4-hydroxybenzyl)-6-(D-ribitylimino)-5,6-dihydrouracil; Dehydro coenzyme F420-0; Enolpyruvoyl-2-diphospho-5'-guanosine

Modules complete in this genome:
* Serine biosynthesis, glycerate-3P => serine (M00020)

Related pathways:
* Glycolysis / Gluconeogenesis; Pentose phosphate pathway; Glycine, serine and threonine metabolism; Lysine biosynthesis; Glyoxylate and dicarboxylate metabolism; Other carbon fixation pathways; Riboflavin metabolism; Folate biosynthesis; Nitrogen metabolism; Sulfur metabolism
